Pathway: Chloroalkane and chloroalkene degradation - Shewanella eurypsychrophilus
KEGG pathway seur00625
Organism: Shewanella eurypsychrophilus (Prokaryotes > Bacteria > other Gammaproteobacteria > Shewanella)
Projected from a reference pathway through KEGG orthologs, so not all of it need apply to this organism.
Class: Metabolism > Xenobiotics biodegradation and metabolism

## Reactions
* trans-3-Chloro-2-propene-1-ol => trans-3-Chloroallyl aldehyde. trans-3-Chloro-2-propene-1-ol + NAD+ <=> trans-3-Chloroallyl aldehyde + NADH + H+ (R05233, EC 1.1.1.1). Catalysed by S-(hydroxymethyl)glutathione dehydrogenase / alcohol dehydrogenase: FM038_005890; acetaldehyde dehydrogenase / alcohol dehydrogenase: adhE (FM038_012775); alcohol dehydrogenase: yiaY (FM038_006540), FM038_023195.
* cis-3-Chloro-2-propene-1-ol => cis-3-Chloroallyl aldehyde. cis-3-Chloro-2-propene-1-ol + NAD+ <=> cis-3-Chloroallyl aldehyde + NADH + H+ (R05234, EC 1.1.1.1). Catalysed by S-(hydroxymethyl)glutathione dehydrogenase / alcohol dehydrogenase: FM038_005890; acetaldehyde dehydrogenase / alcohol dehydrogenase: adhE; alcohol dehydrogenase: yiaY, FM038_023195.
